Pathway: ABC transporters - Candidatus Ruthia magnifica (Calyptogena magnifica)
KEGG pathway rma02010
Organism: Candidatus Ruthia magnifica (Calyptogena magnifica) (Prokaryotes > Bacteria > other Gammaproteobacteria > Ruthturnera)
The steps and any description are KEGG's general ones. This genome's genes are matched to them by orthology.
Class: Environmental Information Processing > Membrane transport

[Interactions and regulation (reference wiring, genes placed by orthology)]
- Fe3+ is linked to the complex of Rmag_0707 [afuC] + Rmag_0705 [afuB] + Rmag_0706 [afuA] (relation type not given).
- Lipoprotein is linked to the complex of Rmag_0845 [lolD] + Rmag_0844 [lolC_E_F] (relation type not given).
- Lipopolysaccharide is linked to the complex of Rmag_0981 [lptB] + Rmag_0913 [lptG] + Rmag_0478 [lptF] (relation type not given).
- Heme is linked to the complex of Rmag_0736 [ccmA] + Rmag_0737 [ccmB] + Rmag_0661 [ccmC] (relation type not given).
- Phospholipid is linked to Rmag_0599 [mlaC] (relation type not given).
- Zinc cation is linked to the complex of Rmag_0077 [znuC] + Rmag_0732 [znuB] + Rmag_0258 [znuA] (relation type not given).

[Genes]
- Rmag_0706: extracellular solute-binding protein, family 1 [K02012]
- Rmag_0705: binding-protein-dependent transport systems inner membrane component [K02011]
- Rmag_0707: ABC transporter related protein [K02010; EC 7.2.2.7]
- Rmag_0599: toluene tolerance family protein [K07323]
- Rmag_0258: periplasmic solute binding protein [K09815]
- Rmag_0732: ABC-3 protein [K09816]
- Rmag_0077: ABC transporter related protein [K09817; EC 7.2.2.20]
- Rmag_0844: lipoprotein releasing system, transmembrane protein, LolC/E family [K09808]
- Rmag_0845: ABC transporter related protein [K09810; EC 7.6.2.-]
- Rmag_0660: hypothetical protein [K02196]
- Rmag_0661: heme exporter protein CcmC [K02195]
- Rmag_0737: heme exporter protein CcmB [K02194]
- Rmag_0736: heme exporter protein CcmA [K02193; EC 7.6.2.5]
- Rmag_0478: permease YjgP/YjgQ family protein [K07091]
- Rmag_0913: permease YjgP/YjgQ family protein [K11720]
- Rmag_0981: ABC transporter related protein [K06861; EC 7.5.2.5]
- Rmag_0676: ABC transporter related protein [K11085; EC 7.5.2.6]
- Rmag_0799: ABC transporter related protein [K24821]
- Rmag_0255: ABC transporter related protein [K12541]
